XMP biosynthesis via de novo pathway in Enteractinococcus coprophilus

Class: Purine metabolism. Proteins placed by automatic annotation (unreviewed entries).

Sub-pathway: XMP from IMP
Step 1 of 1: IMP dehydrogenase (EC 1.1.1.205). Genes: guaB (FB556_2549, A0A543A0N3)
  IMP + NAD(+) + H2O = XMP + NADH + H(+) [RHEA:11708]
